1,6-anhydro-N-acetylmuramate degradation in Legionella septentrionalis

Class: Amino-sugar metabolism. Proteins placed by automatic annotation (unreviewed entries).

Member: anhydro-N-acetylmuramic acid kinase (EC 2.7.1.170). Genes: anmK (EKM59_09295, A0A3S0WQW6)
  1,6-anhydro-N-acetyl-beta-muramate + ATP + H2O = N-acetyl-D-muramate 6-phosphate + ADP + H(+) [RHEA:24952]
